Organism: Secale cereale
Source: MapMan bin assignment (PLAZA 5.0)

Classical (4):
GWHGASIY010289, GWHGASIY037480, GWHGASIY037482, GWHGASIY037484

Fasciclin-type (24):
GWHGASIY004627, GWHGASIY029823, GWHGASIY003727, GWHGASIY004931, GWHGASIY001425, GWHGASIY001449, GWHGASIY010289, GWHGASIY033028, GWHGASIY025705, GWHGASIY016607, GWHGASIY013688, GWHGASIY026799, GWHGASIY009291, GWHGASIY042550, GWHGASIY026702, GWHGASIY008515, GWHGASIY015496, GWHGASIY005680, GWHGASIY028640, GWHGASIY009634, GWHGASIY020359, GWHGASIY001448, GWHGASIY026990, GWHGASIY008506

Xylogen-type (24):
GWHGASIY028888, GWHGASIY003985, GWHGASIY030093, GWHGASIY028886, GWHGASIY038960, GWHGASIY029215, GWHGASIY029202, GWHGASIY010432, GWHGASIY029203, GWHGASIY029282, GWHGASIY037941, GWHGASIY000527, GWHGASIY028889, GWHGASIY028878, GWHGASIY030094, GWHGASIY030092, GWHGASIY028887, GWHGASIY000521, GWHGASIY029549, GWHGASIY032734, GWHGASIY016343, GWHGASIY029281, GWHGASIY008250, GWHGASIY038954

Glycosylation (11):
GWHGASIY029198 GWHGASIY039450 GWHGASIY042418 GWHGASIY029190 GWHGASIY000366 GWHGASIY027714 GWHGASIY039239 GWHGASIY021438 GWHGASIY000717 GWHGASIY018237 GWHGASIY024320

MapMan bin: Cell wall organisation > cell wall proteins > hydroxyproline-rich glycoprotein activities > arabinogalactan-protein activities
Identifier: 21.4.1.1
Parent bin: Cell wall organisation > cell wall proteins > hydroxyproline-rich glycoprotein activities
Child terms with annotated genes: Cell wall organisation > cell wall proteins > hydroxyproline-rich glycoprotein activities > arabinogalactan-protein activities > classical arabinogalactan protein (4); Cell wall organisation > cell wall proteins > hydroxyproline-rich glycoprotein activities > arabinogalactan-protein activities > Fasciclin-type arabinogalactan protein (FLA) (24); Cell wall organisation > cell wall proteins > hydroxyproline-rich glycoprotein activities > arabinogalactan-protein activities > Xylogen-type arabinogalactan protein (XYP/XYLP) (24); Cell wall organisation > cell wall proteins > hydroxyproline-rich glycoprotein activities > arabinogalactan-protein activities > arabinogalactan protein glycosylation (11)
